Proteasomal Pup-dependent pathway in Nakamurella aerolata

Class: Protein degradation. Proteins placed by automatic annotation (unreviewed entries).

Other members. Genes: prcA (HKD39_01835, A0A849A1H3), pafA (HKD39_01820, A0A849A488), pup (HKD39_01845, A0A849A633), prcB (HKD39_01840, A0A849A7L0)
